Valine, leucine, and isoleucine metabolism in Xanthobacter autotrophicus Py2
Subsystem of EMBL GEMs Xanthobacter autotrophicus Py2, a genome-scale metabolic model of Xanthobacter autotrophicus Py2. It holds 19 reactions and 23 genes.
The model file names no subsystems; reactions are grouped by the subsystem or pathway that their identifiers have in BiGG, VMH, KEGG or MetaCyc, so a group may be only a fragment of its pathway.

1. 3-hydroxyisobutyryl-CoA hydrolase (3HBCOAHL), EC 3.1.2.4
   H2O + (S)-3-Hydroxyisobutyryl-CoA -> CoA + H+ + 3-Hydroxy-2-methylpropanoate  (cytosol)

2. 3-hydroxyisobutyrate dehydrogenase (HIBDkt), EC 1.1.1.35
   NAD+ + 3-Hydroxy-2-methylpropanoate -> H+ + NADH + (S)-Methylmalonate semialdehyde  (cytosol)
   Genes: WP_012113563.1 or WP_041575420.1

3. Acetolactate synthase (ACLS), EC 2.2.1.6
   H+ + 2 Pyruvate -> (S)-2-Acetolactate + CO2  (cytosol)
   Genes: WP_012114786.1 or (WP_012113510.1 and WP_041576535.1)

4. Ketol-acid reductoisomerase (2,3-dihydroxy-3-methylbutanoate) (KARA1), EC 1.1.1.86
   (R)-2,3-Dihydroxy-3-methylbutanoate + NADP+ <-> (S)-2-Acetolactate + H+ + NADPH  (cytosol)
   Genes: WP_012113511.1

5. Acyl CoA dehydrogenase  isobutyryl CoA (ACOADH2), EC 1.3.99.2
   O2 + 2 Isobutyryl-CoA -> 2 H2O + 2 2-Methylprop-2-enoyl-CoA  (cytosol)
   Genes: WP_012114218.1 or WP_012114759.1 or WP_012115163.1

6. Dihydroxy-acid dehydratase (2,3-dihydroxy-3-methylbutanoate) (DHAD1), EC 4.2.1.9
   (R)-2,3-Dihydroxy-3-methylbutanoate -> 3-Methyl-2-oxobutanoate + H2O  (cytosol)
   Genes: WP_011995749.1 or WP_012114021.1 or WP_012116505.1 or WP_049776091.1

7. 2-isopropylmalate synthase (IPPS), EC 2.3.3.13
   3-Methyl-2-oxobutanoate + Acetyl-CoA + H2O -> 3-Carboxy-3-hydroxy-4-methylpentanoate + CoA + H+  (cytosol)
   Genes: WP_012113349.1 or WP_012116685.1

8. 2-isopropylmalate hydratase (IPPMIb), EC 4.2.1.33
   2-Isopropylmaleate + H2O <-> 3-Carboxy-3-hydroxy-4-methylpentanoate  (cytosol)
   Genes: WP_012113200.1 or (WP_012113200.1 and WP_012113205.1)

9. Valine transaminase (VALTA), EC 2.6.1.6
   2-Oxoglutarate + L-Valine <-> 3-Methyl-2-oxobutanoate + L-Glutamate  (cytosol)
   Genes: WP_012114576.1 or WP_012115556.1

10. Isoleucine transaminase (ILETA), EC 2.6.1.42
   2-Oxoglutarate + L-Isoleucine <-> (S)-3-Methyl-2-oxopentanoate + L-Glutamate  (cytosol)
   Genes: WP_012114576.1 or WP_012115556.1

11. Leucine transaminase (LEUTA), EC 2.6.1.67
   2-Oxoglutarate + L-Leucine <-> 4-Methyl-2-oxopentanoate + L-Glutamate  (cytosol)
   Genes: WP_012115556.1

12. Leucine transaminase (irreversible) (LEUTAi), EC 2.6.1.67
   4-Methyl-2-oxopentanoate + L-Glutamate -> 2-Oxoglutarate + L-Leucine  (cytosol)
   Genes: WP_012114576.1

13. 3-isopropylmalate dehydrogenase (IPMD), EC 1.1.1.85
   3-Carboxy-2-hydroxy-4-methylpentanoate + NAD+ -> 3-Carboxy-4-methyl-2-oxopentanoate + H+ + NADH  (cytosol)
   Genes: WP_012114610.1

14. 2-Oxo-4-methyl-3-carboxypentanoate decarboxylation (OMCDC), EC 1.1.1.85
   3-Carboxy-4-methyl-2-oxopentanoate + H+ -> 4-Methyl-2-oxopentanoate + CO2  (cytosol)
   Genes: none (spontaneous)

15. 3-isopropylmalate dehydratase (IPPMIa), EC 4.2.1.33
   3-Carboxy-2-hydroxy-4-methylpentanoate <-> 2-Isopropylmaleate + H2O  (cytosol)
   Genes: WP_012113200.1 or (WP_012113200.1 and WP_012113205.1)

16. L-threonine deaminase (THRD_L), EC 4.3.1.19
   L-Threonine -> 2-Oxobutanoate + Ammonium  (cytosol)
   Genes: WP_012112890.1 or WP_012116078.1 or WP_012116263.1

17. 2-aceto-2-hydroxybutanoate synthase (ACHBS), EC 2.2.1.6
   2-Oxobutanoate + H+ + Pyruvate -> (S)-2-Aceto-2-hydroxybutanoate + CO2  (cytosol)
   Genes: WP_012113510.1 and WP_041576535.1

18. Ketol-acid reductoisomerase (2-Acetolactate) (KARA2), EC 1.1.1.86
   (S)-2-Aceto-2-hydroxybutanoate + H+ + NADPH <-> (R)-2,3-Dihydroxy-3-methylpentanoate + NADP+  (cytosol)
   Genes: WP_012113511.1

19. Dihydroxy-acid dehydratase (2,3-dihydroxy-3-methylpentanoate) (DHAD2), EC 4.2.1.9
   (R)-2,3-Dihydroxy-3-methylpentanoate -> (S)-3-Methyl-2-oxopentanoate + H2O  (cytosol)
   Genes: WP_011995749.1 or WP_012114021.1 or WP_012116505.1 or WP_049776091.1

Genes: WP_012113510.1, WP_041576535.1, WP_012114786.1, WP_012114218.1, WP_012114759.1, WP_012115163.1, WP_011995749.1, WP_012114021.1, WP_012116505.1, WP_049776091.1, WP_012113563.1, WP_041575420.1, WP_012114576.1, WP_012115556.1, WP_012114610.1, WP_012113200.1, WP_012113205.1, WP_012113349.1, WP_012116685.1, WP_012113511.1, WP_012112890.1, WP_012116078.1, WP_012116263.1